MapMan bin: Protein modification > phosphorylation > protein serine/threonine phosphatase superfamily > PPP Fe-Zn-dependent phosphatase families > PP5-class phosphatase
Species: Cucumis sativus L.
Database: MapMan bin assignment (PLAZA 5.0)
Identifier: 18.4.25.1.4
Parent bin: Protein modification > phosphorylation > protein serine/threonine phosphatase superfamily > PPP Fe-Zn-dependent phosphatase families

Genes assigned to this bin (2):
- CsaV3_6G015680
- CsaV3_6G037960
